Organism: Sphingobacterium detergens. Proteins placed by automatic annotation (unreviewed entries).

Sub-pathway: FAD from FMN
Step 1 of 1: FAD synthase (EC 2.7.7.2); riboflavin kinase (EC 2.7.1.26). Genes: DFQ12_1574 (A0A420BJ20)
  FMN + ATP + H(+) = FAD + diphosphate [RHEA:17237]
  riboflavin + ATP = FMN + ADP + H(+) [RHEA:14357]

Pathway: FAD biosynthesis (cofactor biosynthesis) in Sphingobacterium detergens.
